A KEGG organism pathway
Organism: Desulfovibrio piger (Prokaryotes > Bacteria > Thermodesulfobacteriota > Desulfovibrio)
Derived from the reference map by orthology, which does not show that the pathway is active here.
Only part of this genome's gene assignments is listed here.

[Reactions]
* Enzyme N6-(dihydrolipoyl)lysine => Enzyme N6-(lipoyl)lysine. Enzyme N6-(dihydrolipoyl)lysine + NAD+ <=> Enzyme N6-(lipoyl)lysine + NADH + H+ (R07618, EC 1.8.1.4). Catalysed by dihydrolipoyl dehydrogenase: DESPIGER_0511.

Name of this pathway: Lysine degradation - Desulfovibrio piger
KEGG pathway dpg00310
Class: Metabolism > Amino acid metabolism
